Threonine biosynthesis in Agathobaculum NTUH-O15-33

Genome GCF_033193315.1 (Clostridia); 2 of 3 orthologous groups present.

- ThrB, Homoserine kinase (COG0083; EC 2.7.1.39): RWV98_RS13315 (WP_280961320.1, 296 aa)
- ThrC, Threonine synthase (COG0498; EC 4.2.3.1): RWV98_RS13625 (WP_317861402.1, 497 aa)
Not found in this genome: SrkA (COG2334)
